Alanine, aspartate and glutamate metabolism - Plutella xylostella (diamondback moth)
KEGG pathway pxy00250
Organism: Plutella xylostella (diamondback moth) (Eukaryotes > Animals > Insects > Lepidoptera)
Projected from a reference pathway through KEGG orthologs, so not all of it need apply to this organism.
Class: Metabolism > Amino acid metabolism

## GABA (gamma-Aminobutyrate) shunt (module M00027, complete in this genome)
1) L-Glutamate => 4-Aminobutanoate. L-Glutamate <=> 4-Aminobutanoate + CO2 (R00261, EC 4.1.1.15). Catalysed by glutamate decarboxylase: Gad1 (105398165).
2) 4-Aminobutanoate <=> Succinate semialdehyde. 4-Aminobutanoate + 2-Oxoglutarate <=> Succinate semialdehyde + L-Glutamate (R01648, EC 2.6.1.19). Catalysed by 4-aminobutyrate aminotransferase / (S)-3-amino-2-methylpropionate transaminase: Gabat (105395483).
3) Succinate semialdehyde => Succinate. Succinate semialdehyde + NAD+ + H2O <=> Succinate + NADH + H+ (R00713, EC 1.2.1.24). Catalysed by succinate-semialdehyde dehydrogenase: Ssadh (105392542).

## Further reactions
  L-Glutamate <=> Ammonia + 2-Oxoglutarate. L-Glutamate + NAD+ + H2O <=> 2-Oxoglutarate + Ammonia + NADH + H+ (R00243, EC 1.4.1.3). Catalysed by glutamate dehydrogenase (NAD(P)+): Gdh (105383861), LOC105384602 (105384602).
  L-Glutamate <=> Ammonia + 2-Oxoglutarate. L-Glutamate + NADP+ + H2O <=> 2-Oxoglutarate + Ammonia + NADPH + H+ (R00248, EC 1.4.1.3). Catalysed by glutamate dehydrogenase (NAD(P)+): Gdh, LOC105384602.
  L-Glutamate => L-Glutamine. ATP + L-Glutamate + Ammonia <=> ADP + Orthophosphate + L-Glutamine (R00253, EC 6.3.1.2). Catalysed by glutamine synthetase: 105398191, 105384158, 105392479.
  L-Glutamine => Ammonia + L-Glutamate. L-Glutamine + H2O <=> L-Glutamate + Ammonia (R00256, EC 3.5.1.2). Catalysed by glutaminase: GLS (105389281).
  2-Oxoglutaramate => 2-Oxoglutarate. 2-Oxoglutaramate + H2O <=> 2-Oxoglutarate + Ammonia (R00269, EC 3.5.1.3). Catalysed by omega-amidase: 105398390.
  L-Glutamine => D-Glucosamine 6-phosphate. L-Glutamine + D-Fructose 6-phosphate <=> L-Glutamate + D-Glucosamine 6-phosphate (R00768, EC 2.6.1.16). Catalysed by glutamine---fructose-6-phosphate transaminase (isomerizing): 105398114.
  L-Glutamine => 5-Phosphoribosylamine. 5-Phosphoribosylamine + Diphosphate + L-Glutamate <=> L-Glutamine + 5-Phospho-alpha-D-ribose 1-diphosphate + H2O (R01072, EC 2.4.2.14). Catalysed by amidophosphoribosyltransferase: 105398645.
  (S)-1-Pyrroline-5-carboxylate <=> L-Glutamate. (S)-1-Pyrroline-5-carboxylate + NAD+ + 2 H2O <=> L-Glutamate + NADH + H+ (R00707, EC 1.2.1.88). Catalysed by 1-pyrroline-5-carboxylate dehydrogenase: P5CDh1 (105388460).
  (S)-1-Pyrroline-5-carboxylate <=> L-Glutamate. (S)-1-Pyrroline-5-carboxylate + NADP+ + 2 H2O <=> L-Glutamate + NADPH + H+ (R00708, EC 1.2.1.88). Catalysed by 1-pyrroline-5-carboxylate dehydrogenase: P5CDh1.
  L-Alanine <=> Pyruvate. L-Alanine + 2-Oxoglutarate <=> Pyruvate + L-Glutamate (R00258, EC 2.6.1.2). Catalysed by alanine transaminase: 105387451.
  L-Alanine => Pyruvate. L-Alanine + Glyoxylate <=> Pyruvate + Glycine (R00369, EC 2.6.1.44). Catalysed by alanine-glyoxylate transaminase / (R)-3-amino-2-methylpropionate-pyruvate transaminase: 105394913.
  2-Oxosuccinamate => Oxaloacetate. 2-Oxosuccinamate + H2O <=> Oxaloacetate + Ammonia (R00348, EC 3.5.1.3). Catalysed by omega-amidase: 105398390.
  L-Aspartate <=> Oxaloacetate. L-Aspartate + 2-Oxoglutarate <=> Oxaloacetate + L-Glutamate (R00355, EC 2.6.1.1). Catalysed by aspartate aminotransferase, cytoplasmic: Got1 (105385171); aspartate aminotransferase, mitochondrial: Got2 (105386918).
  D-Aspartate => Oxaloacetate. D-Aspartate + H2O + Oxygen <=> Oxaloacetate + Ammonia + Hydrogen peroxide (R00359, EC 1.4.3.1). Catalysed by D-aspartate oxidase: Daao1 (105387475).
  L-Asparagine => L-Aspartate. L-Asparagine + H2O <=> L-Aspartate + Ammonia (R00485, EC 3.5.1.1). Catalysed by L-asparaginase / beta-aspartyl-peptidase: LOC105395181 (105395181).
  L-Aspartate <=> L-Asparagine. ATP + L-Aspartate + L-Glutamine + H2O <=> AMP + Diphosphate + L-Asparagine + L-Glutamate (R00578, EC 6.3.5.4). Catalysed by asparagine synthase (glutamine-hydrolysing): AsnS (105392548).
  L-Aspartate => N6-(1,2-Dicarboxyethyl)-AMP. GTP + IMP + L-Aspartate <=> GDP + Orthophosphate + N6-(1,2-Dicarboxyethyl)-AMP (R01135, EC 6.3.4.4). Catalysed by adenylosuccinate synthase: Adss (105381857).
  N6-(1,2-Dicarboxyethyl)-AMP => Fumarate. N6-(1,2-Dicarboxyethyl)-AMP <=> Fumarate + AMP (R01083, EC 4.3.2.2). Catalysed by adenylosuccinate lyase: Adsl (105391891).
  N-(L-Arginino)succinate => Fumarate. N-(L-Arginino)succinate <=> Fumarate + L-Arginine (R01086, EC 4.3.2.1). Catalysed by argininosuccinate lyase: Argl (105382003).

## Compounds on the reference map, across all species
Ammonia; Pyruvate; L-Glutamate; 2-Oxoglutarate; Oxaloacetate; L-Alanine; Succinate; L-Aspartate; L-Glutamine; Fumarate; L-Asparagine; Citrate; Carbamoyl phosphate; Succinate semialdehyde; 4-Aminobutanoate; D-Glucosamine 6-phosphate; D-Aspartate; N-Carbamoyl-L-aspartate; 2-Oxoglutaramate; N-Acetyl-L-aspartate; 2-Oxosuccinamate; 5-Phosphoribosylamine; N-(L-Arginino)succinate; N6-(1,2-Dicarboxyethyl)-AMP; (S)-1-Pyrroline-5-carboxylate; N-Acetylaspartylglutamate; beta-Citryl-L-glutamate; N-Acetylaspartylglutamylglutamate

## Modules complete in this genome
  GABA (gamma-Aminobutyrate) shunt (M00027)

## Related pathways
  Glycolysis / Gluconeogenesis; Citrate cycle (TCA cycle); Arginine biosynthesis; Purine metabolism; Pyrimidine metabolism; Glycine, serine and threonine metabolism; Arginine and proline metabolism; Histidine metabolism; beta-Alanine metabolism; D-Amino acid metabolism; Glutathione metabolism; Amino sugar and nucleotide sugar metabolism; Pyruvate metabolism; Glyoxylate and dicarboxylate metabolism; Butanoate metabolism; Nicotinate and nicotinamide metabolism; Pantothenate and CoA biosynthesis; Porphyrin metabolism; Nitrogen metabolism
